A KEGG organism pathway
Organism: Nitrosopumilus adriaticus (Prokaryotes > Archaea > Nitrososphaerota > Nitrosopumilus)
Derived from the reference map by orthology, which does not show that the pathway is active here.

## Reaction sequence 1
(1) D-Fructose 6-phosphate <=> D-Mannose 6-phosphate. D-Mannose 6-phosphate <=> D-Fructose 6-phosphate (R00772, EC 5.3.1.8). Catalysed by glucose/mannose-6-phosphate isomerase: NADRNF5_2113.
(2) D-Mannose 6-phosphate <=> D-Mannose 1-phosphate (R01818, EC 5.4.2.8). Catalysed by phosphomannomutase / phosphoglucomutase: NADRNF5_2036.
(3) D-Mannose 1-phosphate <=> GDP-mannose. GTP + D-Mannose 1-phosphate <=> Diphosphate + GDP-mannose (R00885, EC 2.7.7.13). Catalysed by mannose-1-phosphate guanylyltransferase: NADRNF5_1640, NADRNF5_1749.

## Reaction sequence 2 (genes listed for only part of it)
(1) D-Fructose 6-phosphate => D-Glucosamine 6-phosphate. L-Glutamine + D-Fructose 6-phosphate <=> L-Glutamate + D-Glucosamine 6-phosphate (R00768, EC 2.6.1.16). Catalysed by glutamine---fructose-6-phosphate transaminase (isomerizing): glmS (NADRNF5_1927).
(2) D-Glucosamine 6-phosphate => N-Acetyl-D-glucosamine 6-phosphate. Acetyl-CoA + D-Glucosamine 6-phosphate <=> CoA + N-Acetyl-D-glucosamine 6-phosphate (R02058, EC 2.3.1.4). Catalysed by glucosamine-phosphate N-acetyltransferase: NADRNF5_1641.
(3) N-Acetyl-D-glucosamine 6-phosphate <=> N-Acetyl-alpha-D-glucosamine 1-phosphate. Reaction R08193. No gene is listed for this step.
(4) N-Acetyl-alpha-D-glucosamine 1-phosphate => UDP-N-acetyl-alpha-D-glucosamine. Reaction R00416. No gene is listed for this step.

## Further reactions
- alpha-D-Glucose 6-phosphate <=> D-Glucose 1-phosphate. D-Glucose 1-phosphate <=> alpha-D-Glucose 6-phosphate (R00959, EC 5.4.2.2). Catalysed by phosphomannomutase / phosphoglucomutase: NADRNF5_2036.
- alpha-D-Galactose 1-phosphate <=> UDP-alpha-D-galactose. UDP-glucose + alpha-D-Galactose 1-phosphate <=> D-Glucose 1-phosphate + UDP-alpha-D-galactose (R00955, EC 2.7.7.12). Catalysed by UDPglucose--hexose-1-phosphate uridylyltransferase: NADRNF5_1643.
- UDP-glucose <=> UDP-alpha-D-galactose (R00291, EC 5.1.3.2). Catalysed by UDP-glucose 4-epimerase: NADRNF5_2114.
- alpha-D-Glucose 6-phosphate <=> beta-D-Fructose 6-phosphate (R02740, EC 5.3.1.9). Catalysed by glucose/mannose-6-phosphate isomerase: NADRNF5_2113.
- alpha-D-Glucose 6-phosphate <=> D-Fructose 6-phosphate (R13199, EC 5.3.1.9). Catalysed by glucose/mannose-6-phosphate isomerase: NADRNF5_2113.
- D-Glucose 1-phosphate => dTDP-glucose. dTTP + D-Glucose 1-phosphate <=> Diphosphate + dTDP-glucose (R02328, EC 2.7.7.24). Catalysed by glucose-1-phosphate thymidylyltransferase: NADRNF5_2141.

Name of this pathway: Amino sugar and nucleotide sugar metabolism - Nitrosopumilus adriaticus
KEGG pathway nin00520
Class: Metabolism > Glycan biosynthesis and metabolism

## Modules complete in this genome
- GDP-Man biosynthesis, Fru-6P => GDP-Man (M01000)
